superpathway of chorismate metabolism in Penicillium nalgiovense
Subsystem of Pnalgiovense (Penicillium-GEMs), a genome-scale metabolic model of Penicillium nalgiovense. It holds 26 reactions and 21 genes.
The model file names no subsystems; reactions are grouped by the subsystem or pathway that their identifiers have in BiGG, VMH, KEGG or MetaCyc, so a group may be only a fragment of its pathway.

- 7,8-dihydroneopterin → 6-(hydroxymethyl)-7,8-dihydropterin + glycolaldehyde in the CCO-CYTOSOL. no name ENZRXN-8945, encoded by PENSP3T00000006797.
- 6-(hydroxymethyl)-7,8-dihydropterin + ATP → (7,8-dihydropterin-6-yl)methyl diphosphate + H+ + AMP in the CCO-CYTOSOL. no name ENZRXN-22993, encoded by PENSP3T00000006797.
- 4-aminobenzoate + (7,8-dihydropterin-6-yl)methyl diphosphate → 7,8-dihydropteroate + diphosphate in the CCO-CYTOSOL. no name ENZRXN-22994, encoded by PENSP3T00000006797.
- L-glutamate + 7,8-dihydropteroate + ATP → 7,8-dihydrofolate monoglutamate + H+ + phosphate + ADP in the CCO-CYTOSOL. no name ENZRXN66-3827, encoded by PENSP3T00000005155.
- D-erythrose 4-phosphate + H2O + phosphoenolpyruvate → 3-deoxy-D-arabino-heptulosonate 7-phosphate + phosphate in the CCO-CYTOSOL. no name ENZRXN-1401, encoded by PENSP3T00000001575 or PENSP3T00000002988 or PENSP3T00000006111.
- 3-deoxy-D-arabino-heptulosonate 7-phosphate → phosphate + 3-dehydroquinate in the CCO-CYTOSOL. no name ENZRXN-1441, encoded by PENSP3T00000002234 or PENSP3T00000008541.
- 3-dehydroquinate → 3-dehydroshikimate + H2O in the CCO-CYTOSOL. no name ENZRXN-17386, encoded by PENSP3T00000002234 or PENSP3T00000008541 or PENSP3T00000003551.
- H+ + NADPH + 3-dehydroshikimate → shikimate + NADP+ in the CCO-CYTOSOL. no name SHIKIMATE-5-DEHYDROGENASE-ENZRXN, encoded by PENSP3T00000002234 or PENSP3T00000008541 or PENSP3T00000008113.
- shikimate + ATP → shikimate 3-phosphate + H+ + ADP in the CCO-CYTOSOL. no name SHIKIMATE-KINASEII-ENZRXN, encoded by PENSP3T00000002234 or PENSP3T00000008541.
- phosphoenolpyruvate + shikimate 3-phosphate → phosphate + 5-enolpyruvoyl-shikimate 3-phosphate in the CCO-CYTOSOL. no name ENZRXN3O-5, encoded by PENSP3T00000002234 or PENSP3T00000008541.
- 5-enolpyruvoyl-shikimate 3-phosphate → chorismate + phosphate in the CCO-CYTOSOL. no name ENZRXN-1481, encoded by PENSP3T00000010421.
- chorismate + L-glutamine → 4-amino-4-deoxychorismate + L-glutamate in the CCO-CYTOSOL. no name PABASYN-ENZRXN, encoded by PENSP3T00000003322.
- 4-amino-4-deoxychorismate → pyruvate + 4-aminobenzoate + H+ in the CCO-CYTOSOL. no name ENZRXN-9063, encoded by PENSP3T00000003322.
- 2-oxoglutarate + L-tyrosine ⇌ L-glutamate + 4-hydroxyphenylpyruvate in the CCO-CYTOSOL. no name ENZRXN-16919, encoded by PENSP3T00000001694.
- 2-oxoglutarate + L-phenylalanine ⇌ 2-oxo-3-phenylpropanoate + L-glutamate in the CCO-CYTOSOL. no name ENZRXN-16865, encoded by PENSP3T00000009597.
- chorismate → prephenate in the CCO-CYTOSOL. no name ENZRXN-8221, encoded by PENSP3T00000000741.
- NAD+ + prephenate → 4-hydroxyphenylpyruvate + NADH + CO2 in the CCO-CYTOSOL. no name ENZRXN-21870, encoded by PENSP3T00000000974.
- prephenate + H+ → H2O + CO2 + 2-oxo-3-phenylpropanoate in the CCO-CYTOSOL. no name PREPHENATEDEHYDRAT-ENZRXN, encoded by PENSP3T00000009459.
- L-glutamine + chorismate → H+ + anthranilate + L-glutamate + pyruvate in the CCO-CYTOSOL. no name ANTHRANSYN-ENZRXN, encoded by PENSP3T00000009738.
- anthranilate + 5-phospho-alpha-D-ribose 1-diphosphate → diphosphate + N-(5-phosphoribosyl)-anthranilate in the CCO-CYTOSOL. no name ENZRXN0-6543, encoded by PENSP3T00000004145.
- N-(5-phosphoribosyl)-anthranilate → 1-(o-carboxyphenylamino)-1'-deoxyribulose 5'-phosphate in the CCO-CYTOSOL. no name ENZRXN-2621, no gene assigned.
- 1-(o-carboxyphenylamino)-1'-deoxyribulose 5'-phosphate + H+ → (1S,2R)-1-C-(indol-3-yl)glycerol 3-phosphate + H2O + CO2 in the CCO-CYTOSOL. no name ENZRXN-3684, no gene assigned.
- isopentenyl diphosphate ⇌ dimethylallyl diphosphate in the CCO-CYTOSOL. no name ENZRXN-12792, encoded by PENSP3T00000002612.
- isopentenyl diphosphate + dimethylallyl diphosphate → geranyl diphosphate + diphosphate in the CCO-CYTOSOL. no name ENZRXN-12472, encoded by PENSP3T00000009468.
- geranyl diphosphate + isopentenyl diphosphate → diphosphate + (2E,6E)-farnesyl diphosphate in the CCO-CYTOSOL. no name ENZRXN-24208, no gene assigned.
- GTP + H2O → H+ + formate + 7,8-dihydroneopterin 3'-triphosphate in the CCO-CYTOSOL. no name GTP-CYCLOHYDRO-I-ENZRXN, encoded by PENSP3T00000002361.